Organism: Mycobacterium lepromatosis. Proteins placed by automatic annotation (unreviewed entries).

Sub-pathway: 5-phospho-alpha-D-ribose 1-diphosphate from D-ribose 5-phosphate (route I)
Step 1 of 1: ribose-phosphate diphosphokinase (EC 2.7.6.1). Genes: prsA (MLPM_0248, A0A0F4EVV6)
  D-ribose 5-phosphate + ATP = 5-phospho-alpha-D-ribose 1-diphosphate + AMP + H(+) [RHEA:15609]

Pathway: 5-phospho-alpha-D-ribose 1-diphosphate biosynthesis (metabolic intermediate biosynthesis) in Mycobacterium lepromatosis.
